Pathway: Porphyrin metabolism - Methanococcoides mangrovi FTZ1
KEGG pathway mmap00860
Organism: Methanococcoides mangrovi FTZ1
Genes are placed on KEGG's reference pathway by orthology. The organism may not use every step.
Only part of this genome's gene assignments is listed here.
Class: Metabolism > Metabolism of cofactors and vitamins

[Reactions]
  Sirohydrochlorin => Cobalt-sirohydrochlorin. Sirohydrochlorin + Cobalt ion <=> Cobalt-sirohydrochlorin + 2 H+ (R05807, EC 4.99.1.3). Catalysed by sirohydrochlorin cobalto/nickelchelatase: cfbA (ACR3I3_06280).
  L-Glutamyl-tRNA(Glu) => (S)-4-Amino-5-oxopentanoate. L-Glutamyl-tRNA(Glu) + NADPH + H+ <=> (S)-4-Amino-5-oxopentanoate + tRNA(Glu) + NADP+ (R04109, EC 1.2.1.70). Catalysed by glutamyl-tRNA reductase: hemA (ACR3I3_05445).
  Sirohydrochlorin => Nickel-sirohydrochlorin. Sirohydrochlorin + Nickel(2+) <=> Nickel-sirohydrochlorin + 2 H+ (R11626, EC 4.99.1.11). Catalysed by sirohydrochlorin cobalto/nickelchelatase: cfbA.
  12,18-Didecarboxysiroheme <=> Fe-coproporphyrin III (R12001). Catalysed by Fe-coproporphyrin III synthase: ahbC (ACR3I3_05985).
